L-kynurenine degradation in Actinoplanes octamycinicus

Class: Amino-acid degradation. Proteins placed by automatic annotation (unreviewed entries).

Sub-pathway: L-alanine and anthranilate from L-kynurenine
Step 1 of 1: kynureninase (EC 3.7.1.3). Genes: kynU (BJY16_000041, A0A7W7GQT6)
  L-kynurenine + H2O = anthranilate + L-alanine + H(+) [RHEA:16813]
  3-hydroxy-L-kynurenine + H2O = 3-hydroxyanthranilate + L-alanine + H(+) [RHEA:25143]
